EMBL GEMs Haematobacter massiliensis CCUG 47968: Transport, Inner Membrane (part 1 of 2)
Organism: Haematobacter massiliensis CCUG 47968
157 reactions and 122 genes.
The model file names no subsystems; reactions are grouped by the subsystem or pathway that their identifiers have in BiGG, VMH, KEGG or MetaCyc, so a group may be only a fragment of its pathway.

- 2-Acyl-sn-glycero-3-phosphoethanolamine (n-C12:0) [periplasm] -> 2-Acyl-sn-glycero-3-phosphoethanolamine (n-C12:0) [cytosol]. 2-Acyl-sn-glycero-3-phosphoethanolamine (n-C12:0) transporter via facilitated diffusion (periplasm), no gene assigned.
- 2-Acyl-sn-glycero-3-phosphoethanolamine (n-C16:1) [periplasm] -> 2-Acyl-sn-glycero-3-phosphoethanolamine (n-C16:1) [cytosol]. 2-Acyl-sn-glycero-3-phosphoethanolamine (n-C16:1) transporter via facilitated diffusion (periplasm), no gene assigned.
- 2-Acyl-sn-glycero-3-phosphoglycerol (n-C12:0) [periplasm] -> 2-Acyl-sn-glycero-3-phosphoglycerol (n-C12:0) [cytosol]. 2-Acyl-sn-glycero-3-phosphoglycerol (n-C12:0) transporter via facilitated diffusion (periplasm), no gene assigned.
- 2-Acyl-sn-glycero-3-phosphoglycerol (n-C14:1) [periplasm] -> 2-Acyl-sn-glycero-3-phosphoglycerol (n-C14:1) [cytosol]. 2-Acyl-sn-glycero-3-phosphoglycerol (n-C14:1) transporter via facilitated diffusion (periplasm), no gene assigned.
- H+ [periplasm] + 2-Dehydro-D-gluconate [periplasm] -> H+ [cytosol] + 2-Dehydro-D-gluconate [cytosol]. 2DHGLCNkt tpp, no gene assigned.
- H+ [periplasm] + 3-Oxoadipate [periplasm] <-> H+ [cytosol] + 3-Oxoadipate [cytosol]. 3OXOADPt LPAREN pp RPAREN, encoded by WP_051911104.1.
- H+ [periplasm] + 4-Hydroxybenzaldehyde [periplasm] -> H+ [cytosol] + 4-Hydroxybenzaldehyde [cytosol]. 4-hydroxybenzoaldehyde transport in via proton symport  (periplasm), no gene assigned.
- H+ [periplasm] + 4-Hydroxyphenylacetate [periplasm] -> H+ [cytosol] + 4-Hydroxyphenylacetate [cytosol]. 4 hydroxyphenylacetate transport in via proton symport periplasm, encoded by WP_035712390.1.
- H+ [periplasm] + 4-Hydroxy-L-threonine [periplasm] <-> 4-Hydroxy-L-threonine [cytosol] + H+ [cytosol]. 4-hydroxy-L-threonine transport, no gene assigned.
- Acetoacetate [periplasm] + H+ [periplasm] <-> Acetoacetate [cytosol] + H+ [cytosol]. Acetoacetate transport via proton symport  (periplasm), encoded by WP_035709828.1.
- Acetate [periplasm] + H+ [periplasm] <-> Acetate [cytosol] + H+ [cytosol]. Acetate reversible transport via proton symport (periplasm), encoded by WP_051910907.1.
- 2-Oxoglutarate [periplasm] + H+ [periplasm] <-> 2-Oxoglutarate [cytosol] + H+ [cytosol]. 2-oxoglutarate reversible transport via symport (periplasm), encoded by WP_035708306.1 or WP_051911104.1.
- ATP [cytosol] + H2O [cytosol] + D-Alanyl-D-alanine [periplasm] -> ADP [cytosol] + D-Alanyl-D-alanine [cytosol] + H+ [cytosol] + Phosphate [cytosol]. D-alanyl-D-alanine (DalaDala) transport via ABC system (periplasm), encoded by (WP_035705966.1 and WP_035705968.1 and WP_035705970.1 and WP_051910882.1 and WP_051910883.1) or (WP_035705966.1 and WP_035705970.1 and WP_035712066.1 and WP_051910883.1 and WP_084684051.1) or (WP_035707916.1 and WP_035707917.1 and WP_035707919.1 and WP_035711208.1 and WP_084684102.1).
- Arsenite [cytosol] + Sodium [periplasm] -> Sodium [cytosol] + Arsenite [periplasm]. Arsenite transporter via sodium antiport (periplasm), encoded by WP_035714866.1.
- ATP [cytosol] + H2O [cytosol] + L-Aspartate [periplasm] -> ADP [cytosol] + L-Aspartate [cytosol] + H+ [cytosol] + Phosphate [cytosol]. L-aspartate transport via ABC system (periplasm) (EC 3.6.3.21), encoded by WP_035714213.1 and WP_035714215.1 and WP_035714217.1 and WP_035714220.1.
- L-Aspartate [periplasm] + 2 H+ [periplasm] -> L-Aspartate [cytosol] + 2 H+ [cytosol]. Aspartate transport via proton symport (2 H) (periplasm), encoded by WP_051910907.1.
- L-Aspartate [periplasm] + H+ [periplasm] -> L-Aspartate [cytosol] + H+ [cytosol]. L-aspartate transport in via proton symport (periplasm), encoded by WP_051911366.1.
- H+ [periplasm] + Butanol [periplasm] <-> H+ [cytosol] + Butanol [cytosol]. Butanol transport via proton symport (periplasm), no gene assigned.
- ATP [cytosol] + H2O [cytosol] + Butanesulfonate [periplasm] -> ADP [cytosol] + Butanesulfonate [cytosol] + H+ [cytosol] + Phosphate [cytosol]. Butanesulfonate transport via ABC system (periplasm), encoded by (WP_035707429.1 and WP_035709939.1 and WP_035710924.1) or (WP_035707429.1 and WP_035709939.1 and WP_051911087.1) or (WP_035709936.1 and WP_035709939.1 and WP_051911087.1) or (WP_035709939.1 and WP_051911087.1 and WP_051911140.1) or (WP_035710753.1 and WP_035712056.1 and WP_084684093.1) or (WP_035710753.1 and WP_051911127.1 and WP_084684093.1).
- Butyrate (n-C4:0) [periplasm] + H+ [periplasm] <-> Butyrate (n-C4:0) [cytosol] + H+ [cytosol]. Butyrate transport via proton symport, reversible (periplasm), encoded by WP_035709828.1.
- H+ [periplasm] + Benzoate [periplasm] -> H+ [cytosol] + Benzoate [cytosol]. Benzoate transport in via proton symport (periplasm), encoded by WP_035711627.1 or WP_051910907.1.
- ATP [cytosol] + H2O [cytosol] + Calcium [periplasm] -> ADP [cytosol] + Calcium [cytosol] + H+ [cytosol] + Phosphate [cytosol]. Calcium transport via ABC system (periplasm) (EC 3.6.3.8), encoded by WP_035705718.1.
- ATP [cytosol] + H2O [cytosol] + Cys-Gly [periplasm] -> ADP [cytosol] + Cys-Gly [cytosol] + H+ [cytosol] + Phosphate [cytosol]. L-Cysteinylglycine (Cys-Gly) transport via ABC system (periplasm), encoded by (WP_035705966.1 and WP_035705968.1 and WP_035705970.1 and WP_051910882.1 and WP_051910883.1) or (WP_035705966.1 and WP_035705970.1 and WP_035712066.1 and WP_051910883.1 and WP_084684051.1).
- Choline [periplasm] + H+ [periplasm] -> Choline [cytosol] + H+ [cytosol]. Choline transport via proton symport (periplasm), encoded by WP_035710510.1.
- CO2 [periplasm] <-> CO2 [cytosol]. CO2 transporter via diffusion (periplasm), spontaneous (no gene).
- ATP [cytosol] + H2O [cytosol] + L-Carnitine [periplasm] -> ADP [cytosol] + L-Carnitine [cytosol] + H+ [cytosol] + Phosphate [cytosol]. L-carnitine transport via ABC system (periplasm), encoded by WP_035711610.1 and WP_035711612.1 and WP_035711614.1.
- L-Carnitine [periplasm] + H+ [periplasm] <-> L-Carnitine [cytosol] + H+ [cytosol]. L-carnitine outward transport (H+ antiport), encoded by WP_035708306.1 or WP_051911041.1.
- ATP [cytosol] + H2O [cytosol] + D-Carnitine [periplasm] -> ADP [cytosol] + D-Carnitine [cytosol] + H+ [cytosol] + Phosphate [cytosol]. D-carnitine transport via ABC system (periplasm), encoded by WP_035711610.1 and WP_035711612.1 and WP_035711614.1.
- D-Carnitine [periplasm] + H+ [periplasm] <-> D-Carnitine [cytosol] + H+ [cytosol]. D-carnitine outward transport (H+ antiport), encoded by WP_035708306.1 or WP_051911041.1.
- ATP [cytosol] + H2O [cytosol] + Chromate [periplasm] -> ADP [cytosol] + H+ [cytosol] + Phosphate [cytosol] + Chromate [cytosol]. Chromate transport via ABC system (periplasm), encoded by WP_035705565.1 and WP_035713169.1 and WP_035713172.1 and WP_035713175.1.
- ATP [cytosol] + H2O [cytosol] + Crotonobetaine [periplasm] -> ADP [cytosol] + Crotonobetaine [cytosol] + H+ [cytosol] + Phosphate [cytosol]. Crotonobetaine transport via ABC system (periplasm), encoded by WP_035711610.1 and WP_035711612.1 and WP_035711614.1.
- Crotonobetaine [periplasm] + H+ [periplasm] <-> Crotonobetaine [cytosol] + H+ [cytosol]. Cronobetaine outward transport (H+ antiport), encoded by WP_035708306.1 or WP_051911041.1.
- H+ [periplasm] + D-Lactate [periplasm] <-> H+ [cytosol] + D-Lactate [cytosol]. D-lactate transport via proton symport (periplasm), encoded by WP_035712099.1.
- H+ [periplasm] + 1-deoxy-D-xylulose [periplasm] -> 1-deoxy-D-xylulose [cytosol] + H+ [cytosol]. 1-deoxy-d-xyluose transport, no gene assigned.
- ATP [cytosol] + H2O [cytosol] + Ethanesulfonate [periplasm] -> ADP [cytosol] + Ethanesulfonate [cytosol] + H+ [cytosol] + Phosphate [cytosol]. Ethanesulfonate transport via ABC system (periplasm), encoded by (WP_035709936.1 and WP_035709939.1 and WP_051911087.1) or (WP_035710753.1 and WP_035712056.1 and WP_084684093.1) or (WP_035710753.1 and WP_051911127.1 and WP_084684093.1).
- Ethanol [periplasm] <-> Ethanol [cytosol]. Ethanol reversible transport via diffusion (periplasm), spontaneous (no gene).
- ATP [cytosol] + CoA [cytosol] + H+ [periplasm] + 3-Methylbutanoic acid [periplasm] -> AMP [cytosol] + H+ [cytosol] + Diphosphate [cytosol] + Isovaleryl-CoA [cytosol]. Fatty-acid--CoA ligase (isovalerate transport via vectoral Co-A coupling), no gene assigned.
- GTP [cytosol] + H2O [cytosol] + Fe2+ [periplasm] -> Fe2+ [cytosol] + GDP [cytosol] + H+ [cytosol] + Phosphate [cytosol]. Iron (II) transport via ABC system (GTP) (periplasm), encoded by WP_035706548.1.
- GTP [cytosol] + H2O [cytosol] + Fe3+ [periplasm] -> Fe3+ [cytosol] + GDP [cytosol] + H+ [cytosol] + Phosphate [cytosol]. Iron (III) transport via ABC system (GTP) (periplasm), encoded by WP_035706548.1.
- ATP [cytosol] + Enterochelin [cytosol] + H2O [cytosol] -> ADP [cytosol] + H+ [cytosol] + Phosphate [cytosol] + Enterochelin [periplasm]. Enterochelin transport2 via ABC system periplasm, encoded by WP_084684217.1.
- Fumarate [periplasm] + 2 H+ [periplasm] -> Fumarate [cytosol] + 2 H+ [cytosol]. Fumarate transport via proton symport (2 H) (periplasm), encoded by WP_051910907.1.
- ATP [cytosol] + H2O [cytosol] + Sn-Glycero-3-phosphocholine [periplasm] -> ADP [cytosol] + Sn-Glycero-3-phosphocholine [cytosol] + H+ [cytosol] + Phosphate [cytosol]. Sn-glycerol-3-phosphocholine transport via ABC system (periplasm), encoded by WP_035706218.1 and WP_035706220.1 and WP_035706223.1 and WP_035706226.1.
- ATP [cytosol] + H2O [cytosol] + Sn-Glycero-3-phosphoethanolamine [periplasm] -> ADP [cytosol] + Sn-Glycero-3-phosphoethanolamine [cytosol] + H+ [cytosol] + Phosphate [cytosol]. Sn-glycerol-3-phosphoethanolamine transport via ABC system (periplasm), encoded by WP_035706218.1 and WP_035706220.1 and WP_035706223.1 and WP_035706226.1.
- ATP [cytosol] + H2O [cytosol] + Glycerophosphoglycerol [periplasm] -> ADP [cytosol] + Glycerophosphoglycerol [cytosol] + H+ [cytosol] + Phosphate [cytosol]. Sn-glycerol-3-phosphoglycerol transport via ABC system (periplasm), encoded by WP_035706218.1 and WP_035706220.1 and WP_035706223.1 and WP_035706226.1.
- ATP [cytosol] + H2O [cytosol] + Sn-Glycero-3-phospho-1-inositol [periplasm] -> ADP [cytosol] + Sn-Glycero-3-phospho-1-inositol [cytosol] + H+ [cytosol] + Phosphate [cytosol]. Sn-glycerol-3-phosphoethanolamine transport via ABC system (periplasm), encoded by WP_035706218.1 and WP_035706220.1 and WP_035706223.1 and WP_035706226.1.
- ATP [cytosol] + H2O [cytosol] + Glycerophosphoserine [periplasm] -> ADP [cytosol] + Glycerophosphoserine [cytosol] + H+ [cytosol] + Phosphate [cytosol]. Sn-glycerol-3-phosphoserine transport via ABC system (periplasm), encoded by WP_035706218.1 and WP_035706220.1 and WP_035706223.1 and WP_035706226.1.
- D-Galactose [periplasm] + H+ [periplasm] -> D-Galactose [cytosol] + H+ [cytosol]. D-galactose transport in via proton symport (periplasm), encoded by WP_035705806.1.
- D-Gluconate [periplasm] + H+ [periplasm] <-> D-Gluconate [cytosol] + H+ [cytosol]. D-gluconate transport via proton symport, reversible (periplasm), no gene assigned.
- D-Glucose [periplasm] + H+ [periplasm] -> D-Glucose [cytosol] + H+ [cytosol]. D-glucose transport in via proton symport (periplasm), encoded by WP_035705806.1.
- ATP [cytosol] + H2O [cytosol] + L-Glutamate [periplasm] -> ADP [cytosol] + L-Glutamate [cytosol] + H+ [cytosol] + Phosphate [cytosol]. L-glutamate transport via ABC system (periplasm) (EC 3.6.3.21), encoded by WP_035714213.1 and WP_035714215.1 and WP_035714217.1 and WP_035714220.1.
- L-Glutamate [periplasm] + H+ [periplasm] <-> L-Glutamate [cytosol] + H+ [cytosol]. L-glutamate transport via proton symport, reversible (periplasm), encoded by WP_051911366.1.
- L-Glutamate [periplasm] + Sodium [periplasm] -> L-Glutamate [cytosol] + Sodium [cytosol]. Na+/glutamate symport (periplasm), encoded by WP_035712645.1.
- ATP [cytosol] + H2O [cytosol] + Glycine betaine [periplasm] -> ADP [cytosol] + Glycine betaine [cytosol] + H+ [cytosol] + Phosphate [cytosol]. Glycine betaine transport via ABC system (periplasm), encoded by WP_035712997.1 and WP_035713196.1 and WP_051911288.1.
- Glycine betaine [periplasm] + H+ [periplasm] -> Glycine betaine [cytosol] + H+ [cytosol]. Glycine betaine transport via proton symport (periplasm), encoded by WP_035708306.1.
- ATP [cytosol] + H2O [cytosol] + Glycerol 2-phosphate [periplasm] -> ADP [cytosol] + Glycerol 2-phosphate [cytosol] + H+ [cytosol] + Phosphate [cytosol]. Sn-Glycerol 2-phosphate transport via ABC system (periplasm), encoded by WP_035706218.1 and WP_035706220.1 and WP_035706223.1 and WP_035706226.1.
- ATP [cytosol] + H2O [cytosol] + Glycerol 3-phosphate [periplasm] -> ADP [cytosol] + Glycerol 3-phosphate [cytosol] + H+ [cytosol] + Phosphate [cytosol]. Sn-Glycerol 3-phosphate transport via ABC system (periplasm) (EC 3.6.3.20), encoded by WP_035706218.1 and WP_035706220.1 and WP_035706223.1 and WP_035706226.1.
- Glycolate [periplasm] + H+ [periplasm] <-> Glycolate [cytosol] + H+ [cytosol]. Glycolate transport via proton symport, reversible (periplasm), encoded by WP_035712099.1.
- Glycerol [cytosol] <-> Glycerol [periplasm]. Glycerol transport via channel (periplasm), spontaneous (no gene).
- Guanine [periplasm] <-> Guanine [cytosol]. Guanine transport via diffusion (periplasm), no gene assigned.
- H2O [periplasm] <-> H2O [cytosol]. H2O transport via diffusion (periplasm), encoded by WP_035713514.1 (can also be spontaneous).
- H2 [periplasm] <-> H2 [cytosol]. Hydrogen transport diffusion (periplasm), spontaneous (no gene).
- H+ [periplasm] + Hexanoate (n-C6:0) [periplasm] <-> H+ [cytosol] + Hexanoate (n-C6:0) [cytosol]. Hexanoate transport via proton symport, reversible (periplasm), encoded by WP_035709828.1.
- ATP [cytosol] + H2O [cytosol] + L-Histidine [periplasm] -> ADP [cytosol] + H+ [cytosol] + L-Histidine [cytosol] + Phosphate [cytosol]. L-histidine transport via ABC system (periplasm) (EC 3.6.3.21), encoded by (WP_035712026.1 and WP_035712034.1) or (WP_035706429.1 and WP_035706431.1 and WP_035706432.1 and WP_035706433.1) or (WP_035714213.1 and WP_035714215.1 and WP_035714217.1 and WP_035714220.1) or (WP_035705732.1 and WP_035705734.1 and WP_035705737.1 and WP_035705743.1 and WP_035705746.1).
- Hypoxanthine [periplasm] <-> Hypoxanthine [cytosol]. Hypoxanthine transport (periplasm), no gene assigned.
- ATP [cytosol] + H2O [cytosol] + L-Isoleucine [periplasm] -> ADP [cytosol] + H+ [cytosol] + L-Isoleucine [cytosol] + Phosphate [cytosol]. L-isoleucine transport via ABC system (periplasm), encoded by (WP_035714213.1 and WP_035714215.1 and WP_035714217.1 and WP_035714220.1) or (WP_035709863.1 and WP_035709864.1 and WP_035709865.1 and WP_035709866.1 and WP_084684058.1).
- ATP [cytosol] + H2O [cytosol] + Isethionic acid [periplasm] -> ADP [cytosol] + H+ [cytosol] + Isethionic acid [cytosol] + Phosphate [cytosol]. Isethionate transport via ABC system (periplasm), encoded by (WP_035707429.1 and WP_035709939.1 and WP_035710924.1) or (WP_035707429.1 and WP_035709939.1 and WP_051911087.1) or (WP_035709936.1 and WP_035709939.1 and WP_051911087.1) or (WP_035709939.1 and WP_051911087.1 and WP_051911140.1) or (WP_035710753.1 and WP_035712056.1 and WP_084684093.1) or (WP_035710753.1 and WP_051911127.1 and WP_084684093.1).
- ATP [cytosol] + H2O [cytosol] + KDO(2)-lipid IV(A) [cytosol] -> ADP [cytosol] + H+ [cytosol] + Phosphate [cytosol] + KDO(2)-lipid IV(A) [periplasm]. KDO(2)-lipid IV A transport via ABC system (periplasm), encoded by WP_035712579.1 or WP_035713404.1 or WP_051910904.1.
- Lactose [cytosol] + H+ [periplasm] -> H+ [cytosol] + Lactose [periplasm]. Lactose transport via proton aniport (periplasm), encoded by WP_035709054.1.
- ATP [cytosol] + H2O [cytosol] + L-Leucine [periplasm] -> ADP [cytosol] + H+ [cytosol] + L-Leucine [cytosol] + Phosphate [cytosol]. L-leucine transport via ABC system (periplasm), encoded by (WP_035714213.1 and WP_035714215.1 and WP_035714217.1 and WP_035714220.1) or (WP_035705732.1 and WP_035705734.1 and WP_035705737.1 and WP_035705743.1 and WP_035705746.1) or (WP_035709863.1 and WP_035709864.1 and WP_035709865.1 and WP_035709866.1 and WP_084684058.1).
- 2 H+ [periplasm] + D-Malate [periplasm] -> 2 H+ [cytosol] + D-Malate [cytosol]. D-Malate transport via proton symport (2 H) (periplasm), encoded by WP_051910907.1.
- 2 H+ [periplasm] + L-Malate [periplasm] -> 2 H+ [cytosol] + L-Malate [cytosol]. Malate transport via proton symport (2 H) (periplasm), encoded by WP_051910907.1.
- Methanol [periplasm] <-> Methanol [cytosol]. Methanol reversible transport via diffusion (periplasm), spontaneous (no gene).
- ATP [cytosol] + H2O [cytosol] + L-Methionine [periplasm] -> ADP [cytosol] + H+ [cytosol] + L-Methionine [cytosol] + Phosphate [cytosol]. L-methionine transport via ABC system (periplasm), encoded by (WP_035711746.1 and WP_051911201.1) or (WP_035711746.1 and WP_035711748.1 and WP_051911201.1) or (WP_035714213.1 and WP_035714215.1 and WP_035714217.1 and WP_035714220.1).
- ATP [cytosol] + H2O [cytosol] + Methanesulfonate [periplasm] -> ADP [cytosol] + H+ [cytosol] + Methanesulfonate [cytosol] + Phosphate [cytosol]. Methanesulfonate transport via ABC system (periplasm), encoded by (WP_035709936.1 and WP_035709939.1 and WP_051911087.1) or (WP_035710753.1 and WP_035712056.1 and WP_084684093.1) or (WP_035710753.1 and WP_051911127.1 and WP_084684093.1).
- H+ [periplasm] + Nitrate [periplasm] -> H+ [cytosol] + Nitrate [cytosol]. Nitrate transport in via proton symport (periplasm), no gene assigned.
- 2 H+ [periplasm] + Oxaloacetate [periplasm] -> 2 H+ [cytosol] + Oxaloacetate [cytosol]. Oxaloacetate transport via proton symport 2 H  periplasm, encoded by WP_051910907.1.
- 2 H+ [periplasm] + Orotate [periplasm] -> 2 H+ [cytosol] + Orotate [cytosol]. Orotate transport via proton symport (2 H) (periplasm), encoded by WP_051910907.1.
- Formate [cytosol] + Oxalate [periplasm] <-> Oxalate [cytosol] + Formate [periplasm]. Oxalate:Formate antiporter (periplasm), no gene assigned.
- ATP [cytosol] + H2O [cytosol] + 1,2-didodecanoyl-sn-glycerol 3-phosphate [cytosol] -> ADP [cytosol] + H+ [cytosol] + Phosphate [cytosol] + 1,2-didodecanoyl-sn-glycerol 3-phosphate [periplasm]. Phosphatidate transport via ABC system (n-C12:0, periplasm), encoded by WP_035712579.1 or WP_035713404.1 or WP_051910904.1.
- ATP [cytosol] + H2O [cytosol] + 1,2-ditetradecanoyl-sn-glycerol 3-phosphate [cytosol] -> ADP [cytosol] + H+ [cytosol] + Phosphate [cytosol] + 1,2-ditetradecanoyl-sn-glycerol 3-phosphate [periplasm]. Phosphatidate transport via ABC system (n-C14:0, periplasm), encoded by WP_035712579.1 or WP_035713404.1 or WP_051910904.1.
- ATP [cytosol] + H2O [cytosol] + 1,2-ditetradec-7-enoyl-sn-glycerol 3-phosphate [cytosol] -> ADP [cytosol] + H+ [cytosol] + Phosphate [cytosol] + 1,2-ditetradec-7-enoyl-sn-glycerol 3-phosphate [periplasm]. Phosphatidate transport via ABC system (n-C14:1, periplasm), encoded by WP_035712579.1 or WP_035713404.1 or WP_051910904.1.
- ATP [cytosol] + H2O [cytosol] + 1,2-dihexadecanoyl-sn-glycerol 3-phosphate [cytosol] -> ADP [cytosol] + H+ [cytosol] + Phosphate [cytosol] + 1,2-dihexadecanoyl-sn-glycerol 3-phosphate [periplasm]. Phosphatidate transport via ABC system (n-C16:0, periplasm), encoded by WP_035712579.1 or WP_035713404.1 or WP_051910904.1.
- ATP [cytosol] + H2O [cytosol] + 1,2-dihexadec-9-enoyl-sn-glycerol 3-phosphate [cytosol] -> ADP [cytosol] + H+ [cytosol] + Phosphate [cytosol] + 1,2-dihexadec-9-enoyl-sn-glycerol 3-phosphate [periplasm]. Phosphatidate transport via ABC system (n-C16:1, periplasm), encoded by WP_035712579.1 or WP_035713404.1 or WP_051910904.1.
- ATP [cytosol] + H2O [cytosol] + 1,2-dioctadecanoyl-sn-glycerol 3-phosphate [cytosol] -> ADP [cytosol] + H+ [cytosol] + Phosphate [cytosol] + 1,2-dioctadecanoyl-sn-glycerol 3-phosphate [periplasm]. Phosphatidate transport via ABC system (n-C18:0, periplasm), encoded by WP_035712579.1 or WP_035713404.1 or WP_051910904.1.